Organism: Calamus simplicifolius
Source: MapMan bin assignment (PLAZA 5.0)

Genes assigned to this bin (2):
- CALSI_Maker00015620
- CALSI_Maker00017294

MapMan bin: Amino acid metabolism > biosynthesis > glutamate family > histidine > imidazoleglycerol-phosphate dehydratase
Identifier: 4.1.1.2.6
Parent bin: Amino acid metabolism > biosynthesis > glutamate family > histidine
